RNA processing > RNA 5'-end capping > mRNA capping enzyme
Selaginella moellendorffii, MapMan bin assignment (PLAZA 5.0)

Identifier: 16.1.1
Parent bin: RNA processing > RNA 5'-end capping

Genes assigned to this bin (1):
- SMO143G0204
